Pyridoxal 5'-phosphate salvage in Rhodopseudomonas pseudopalustris

Class: Cofactor metabolism. Proteins placed by automatic annotation (unreviewed entries).

Sub-pathway: pyridoxal 5'-phosphate from pyridoxine 5'-phosphate
Step 1 of 1: pyridoxal 5'-phosphate synthase (EC 1.4.3.5). Genes: pdxH (SAMN05444123_102322, A0A1H8NY28)
  pyridoxine 5'-phosphate + O2 = pyridoxal 5'-phosphate + H2O2 [RHEA:15149]
  pyridoxamine 5'-phosphate + O2 + H2O = pyridoxal 5'-phosphate + H2O2 + NH4(+) [RHEA:15817]
